UDP-alpha-D-glucuronate biosynthesis in Xanthomonas pisi

Class: Nucleotide-sugar biosynthesis. Proteins placed by automatic annotation (unreviewed entries).

Sub-pathway: UDP-alpha-D-glucuronate from UDP-alpha-D-glucose
Step 1 of 1: UDP-glucose 6-dehydrogenase (EC 1.1.1.22). Genes: XpiCFBP4643_03840 (A0A2S7D7Y8)
  UDP-alpha-D-glucose + 2 NAD(+) + H2O = UDP-alpha-D-glucuronate + 2 NADH + 3 H(+) [RHEA:23596]
